Organism: Thermodesulfobacterium geofontis OPF15. Proteins placed by automatic annotation (unreviewed entries).

Sub-pathway: L-glutamate 5-semialdehyde from L-glutamate
Step 1 of 2: glutamate 5-kinase (EC 2.7.2.11). Genes: proB (TOPB45_0432, F8C3Z8)
  L-glutamate + ATP = L-glutamyl 5-phosphate + ADP [RHEA:14877]
Step 2 of 2: glutamate-5-semialdehyde dehydrogenase (EC 1.2.1.41). Genes: proA (TOPB45_0425, F8C3Z1)
  L-glutamate 5-semialdehyde + phosphate + NADP(+) = L-glutamyl 5-phosphate + NADPH + H(+) [RHEA:19541]

Sub-pathway: L-proline from L-glutamate 5-semialdehyde
Step 1 of 1: pyrroline-5-carboxylate reductase (EC 1.5.1.2). Genes: proC (TOPB45_0624, F8C4Q5)
  L-proline + NAD(+) = (S)-1-pyrroline-5-carboxylate + NADH + 2 H(+) [RHEA:14105]
  L-proline + NADP(+) = (S)-1-pyrroline-5-carboxylate + NADPH + 2 H(+) [RHEA:14109]

Pathway: L-proline biosynthesis (amino-acid biosynthesis) in Thermodesulfobacterium geofontis OPF15.
